L-arginine biosynthesis in Roseovarius albus

Class: Amino-acid biosynthesis. Proteins placed by automatic annotation (unreviewed entries).

Sub-pathway: N(2)-acetyl-L-ornithine from L-glutamate
Step 1 of 4: amino-acid N-acetyltransferase (EC 2.3.1.1); glutamate N-acetyltransferase (EC 2.3.1.35). Genes: argJ (ROA7450_01328, A0A1X6YT09)
  L-glutamate + acetyl-CoA = N-acetyl-L-glutamate + CoA + H(+) [RHEA:24292]
  N(2)-acetyl-L-ornithine + L-glutamate = N-acetyl-L-glutamate + L-ornithine [RHEA:15349]
Step 2 of 4: acetylglutamate kinase (EC 2.7.2.8). Genes: argB (ROA7450_03212, A0A1X6ZU76)
  N-acetyl-L-glutamate + ATP = N-acetyl-L-glutamyl 5-phosphate + ADP [RHEA:14629]
Step 3 of 4: N-acetyl-gamma-glutamyl-phosphate reductase (EC 1.2.1.38). Genes: argC (ROA7450_02395, A0A1X6ZCU0)
  N-acetyl-L-glutamate 5-semialdehyde + phosphate + NADP(+) = N-acetyl-L-glutamyl 5-phosphate + NADPH + H(+) [RHEA:21588]
Step 4 of 4: acetylornithine transaminase (EC 2.6.1.11). Genes: aruC (ROA7450_01178, A0A1X6YQZ0)
  N(2)-acetyl-L-ornithine + 2-oxoglutarate = N-acetyl-L-glutamate 5-semialdehyde + L-glutamate [RHEA:18049]

Sub-pathway: carbamoyl phosphate from bicarbonate
Step 1 of 1: carbamoyl-phosphate synthase (glutamine-hydrolyzing) (EC 6.3.5.5). Genes: carA (ROA7450_02517, A0A1X6ZGW6)
  hydrogencarbonate + L-glutamine + 2 ATP + H2O = carbamoyl phosphate + L-glutamate + 2 ADP + phosphate + 2 H(+) [RHEA:18633]
  L-glutamine + H2O = L-glutamate + NH4(+) [RHEA:15889]
Step 1 of 1: carbamoyl-phosphate synthase (glutamine-hydrolyzing) (EC 6.3.5.5); carbamoyl-phosphate synthase (ammonia) (EC 6.3.4.16). Genes: carB (ROA7450_03690, A0A1X7A4U8)
  hydrogencarbonate + L-glutamine + 2 ATP + H2O = carbamoyl phosphate + L-glutamate + 2 ADP + phosphate + 2 H(+) [RHEA:18633]
  hydrogencarbonate + NH4(+) + 2 ATP = carbamoyl phosphate + 2 ADP + phosphate + 2 H(+) [RHEA:18029]

Sub-pathway: L-arginine from L-ornithine and carbamoyl phosphate
Step 2 of 3: argininosuccinate synthase (EC 6.3.4.5). Genes: argG (ROA7450_02017, A0A1X6Z640)
  L-citrulline + L-aspartate + ATP = 2-(N(omega)-L-arginino)succinate + AMP + diphosphate + H(+) [RHEA:10932]
Step 3 of 3: argininosuccinate lyase (EC 4.3.2.1). Genes: argH1 (ROA7450_01982, A0A1X6Z523)
  2-(N(omega)-L-arginino)succinate = fumarate + L-arginine [RHEA:24020]
